# GPHB5
Organism: Gallus gallus

Receptors in cell-cell communication lists:
1. TSHR: listed by ConnectomeDB2025; inferred from the human pair; PMID 16210345